F511_37999 targets
Dorcoceras hygrometricum, PlantRegMap

Method: promoter scan with the factor's binding motif, no further support

Genes with the motif in their promoter (105):
F511_00067, F511_00906, F511_00997, F511_01350, F511_01620, F511_01775, F511_01908, F511_02204, F511_02452, F511_02574, F511_02589, F511_02896, F511_03100, F511_03630, F511_03812, F511_04699, F511_04897, F511_05286, F511_05919, F511_06120, F511_06277, F511_06280, F511_07110, F511_07229, F511_08343,
F511_08360, F511_10082, F511_10212, F511_10572, F511_10645, F511_10982, F511_11273, F511_11275, F511_11328, F511_11702, F511_11879, F511_11994, F511_12797, F511_12872, F511_12897, F511_13614, F511_13800, F511_13806, F511_13817, F511_14069, F511_14385, F511_15380, F511_15443, F511_15944, F511_16093,
F511_16645, F511_16844, F511_17443, F511_18124, F511_18824, F511_18866, F511_19084, F511_19622, F511_20484, F511_20646, F511_22995, F511_23675, F511_24000, F511_24583, F511_24647, F511_25106, F511_25180, F511_25354, F511_25722, F511_25944, F511_26227, F511_26823, F511_27458, F511_27590, F511_28155,
F511_28206, F511_28634, F511_29152, F511_29250, F511_29886, F511_30356, F511_30358, F511_30385, F511_30392, F511_31659, F511_32081, F511_32428, F511_32847, F511_33526, F511_33536, F511_33978, F511_35163, F511_36451, F511_37079, F511_38017, F511_39836, F511_39921, F511_40114, F511_40259, F511_40303,
F511_40814, F511_41255, F511_43759, F511_44784, F511_46420
